Regulon: OMERI02G30620 targets
Species: Oryza meridionalis
Database: PlantRegMap
Method: promoter scan with the factor's binding motif, no further support

Genes with the motif in their promoter (369):
OMERI08G01450, OMERI04G04690, OMERI09G09360, OMERI02G01090, OMERI02G32170, OMERI05G02730, OMERI04G21150, OMERI05G08190, OMERI01G06140, OMERI08G08680, TRNA_559, OMERI03G31050, OMERI02G09010, OMERI02G25290, OMERI08G00020, OMERI10G07460, OMERI11G14030, OMERI02G08650, OMERI02G11530, OMERI08G03380, OMERI03G32780, TRNA_477, OMERI01G03680, OMERI02G27310, OMERI11G06120,
OMERI03G08200, OMERI12G11070, OMERI08G17870, OMERI06G09700, OMERI06G17020, OMERI11G07330, OMERI04G07040, OMERI11G08250, OMERI03G31090, OMERI08G09190, OMERI01G02390, OMERI07G02470, OMERI02G30960, OMERI01G36600, OMERI01G35490, OMERI01G31800, OMERI05G11880, OMERI06G11210, OMERI07G03390, OMERI08G15410, NCRNA_1902, OMERI05G22460, OMERI11G18580, OMERI07G05460, OMERI08G00900,
OMERI05G23090, OMERI12G10640, OMERI04G00670, OMERI07G20000, NCRNA_56, OMERI06G03280, OMERI12G10940, OMERI06G00530, OMERI06G09430, OMERI09G09390, OMERI07G21420, OMERI12G14940, OMERI04G06700, OMERI02G18640, OMERI03G04480, OMERI01G37930, OMERI01G31870, OMERI05G06980, OMERI01G06870, OMERI06G19110, OMERI03G05920, OMERI07G09300, OMERI04G04830, OMERI07G22230, OMERI01G01320,
OMERI06G00200, OMERI05G05910, OMERI04G25480, OMERI03G26510, OMERI03G36430, NCRNA_1312, OMERI06G18380, OMERI01G38220, OMERI07G03510, OMERI06G08450, OMERI03G23910, OMERI12G02210, OMERI03G09940, OMERI06G25910, OMERI01G00840, OMERI06G17740, NCRNA_614, OMERI10G06480, OMERI11G03430, OMERI04G18510, OMERI04G01370, OMERI03G38270, OMERI03G04980, OMERI04G23790, OMERI05G17310,
OMERI05G10040, OMERI06G23240, OMERI04G24570, TRNA_479, OMERI01G14400, NCRNA_1223, OMERI05G07840, OMERI02G30370, OMERI11G11840, OMERI07G10080, OMERI02G16850, OMERI05G04210, OMERI03G11460, OMERI05G14150, OMERI05G16600, OMERI11G10470, OMERI05G04150, OMERI05G20820, OMERI09G09400, OMERI01G28480, OMERI03G02400, OMERI06G06180, TRNA_202, OMERI03G37280, NCRNA_80,
OMERI10G03340, OMERI06G27630, OMERI05G00190, OMERI03G30900, OMERI12G09630, OMERI02G29130, OMERI08G05350, OMERI06G20140, OMERI04G22070, OMERI02G30050, OMERI03G02040, OMERI07G15120, OMERI07G10880, OMERI03G06550, OMERI01G26320, OMERI12G06820, OMERI02G31060, OMERI03G26200, OMERI10G04350, OMERI01G00830, OMERI04G09400, OMERI02G32990, OMERI08G13310, OMERI03G06060, OMERI05G21720,
OMERI07G11200, OMERI06G12780, OMERI06G25900, OMERI01G27420, OMERI03G11470, OMERI02G10620, OMERI05G17200, OMERI04G05430, OMERI10G03330, OMERI11G01580, OMERI02G35090, OMERI01G30540, OMERI03G30710, OMERI10G05580, OMERI10G12030, OMERI02G10430, OMERI02G33940, NCRNA_1249, OMERI08G16680, OMERI05G01970, OMERI03G25280, OMERI08G13350, OMERI08G07850, OMERI09G05670, OMERI04G11520,
OMERI03G07640, OMERI09G14140, OMERI10G14580, OMERI08G12250, OMERI07G00140, OMERI06G21740, OMERI02G32510, OMERI03G36280, MLO, OMERI01G26990, NCRNA_6999, OMERI01G39440, OMERI06G06620, OMERI05G18760, OMERI02G00510, OMERI03G19020, OMERI09G06990, OMERI10G13670, OMERI08G09840, OMERI03G18180, OMERI01G06770, OMERI05G01450, OMERI05G02990, MCM7, OMERI08G09640,
OMERI06G07260, OMERI08G00880, OMERI02G09370, OMERI12G02680, OMERI06G25870, OMERI03G10920, OMERI06G25840, OMERI04G18520, OMERI08G13910, OMERI09G07650, OMERI03G02340, OMERI02G02310, OMERI06G01030, OMERI02G35870, OMERI01G00420, OMERI07G09600, OMERI10G04660, OMERI01G34100, OMERI07G09630, OMERI01G15520, OMERI09G06750, OMERI03G00380, OMERI07G12810, OMERI11G18380, OMERI05G11600,
NCRNA_1685, OMERI09G00060, OMERI02G27320, OMERI01G35500, OMERI02G31980, OMERI04G19960, OMERI04G06500, OMERI06G04950, OMERI11G05850, OMERI01G26260, OMERI03G15780, OMERI01G23520, OMERI03G31970, OMERI02G36010, OMERI06G04080, OMERI05G16060, OMERI01G07340, OMERI05G07820, OMERI01G24360, NCRNA_935, OMERI06G20090, OMERI11G10300, OMERI06G23320, OMERI12G03750, OMERI04G06890,
OMERI05G20270, OMERI02G02080, OMERI01G07610, OMERI05G00890, OMERI03G27770, OMERI03G17620, OMERI04G19400, NCRNA_115, OMERI07G10470, OMERI05G08700, OMERI01G05620, OMERI04G25650, OMERI12G04200, OMERI05G19580, OMERI07G04240, OMERI01G31890, TRNA_534, OMERI01G05120, OMERI11G08030, OMERI01G02940, OMERI03G34220, OMERI08G03000, OMERI02G08750, OMERI04G00660, OMERI12G02740,
OMERI04G22970, OMERI05G18360, OMERI09G10660, OMERI04G25630, OMERI01G09220, OMERI07G13650, OMERI07G23150, OMERI07G17090, OMERI08G01840, OMERI06G14770, OMERI09G08410, OMERI12G01800, OMERI02G04880, OMERI07G07720, OMERI07G08430, OMERI01G07080, OMERI09G13540, OMERI04G24690, OMERI09G03600, OMERI04G08830, OMERI09G01450, OMERI06G02590, OMERI03G34260, OMERI05G17000, OMERI10G04520,
OMERI01G09660, OMERI11G11390, OMERI03G17630, OMERI08G05710, OMERI08G18000, OMERI01G20580, OMERI12G07510, OMERI01G29500, OMERI01G38530, OMERI04G20490, OMERI01G06260, OMERI05G07200, OMERI04G21500, OMERI08G17320, OMERI02G06710, OMERI08G01440, OMERI06G12190, OMERI03G36650, OMERI01G33050, OMERI03G09960, OMERI03G13150, OMERI03G36390, OMERI09G00050, OMERI04G03080, OMERI04G22360,
OMERI03G33560, OMERI09G07400, OMERI09G13830, OMERI06G00790, OMERI09G06320, OMERI04G04740, OMERI04G22080, OMERI06G21820, OMERI01G23840, NCRNA_859, OMERI03G24960, OMERI12G09000, OMERI11G04460, OMERI11G19420, OMERI03G25590, OMERI04G24500, OMERI02G33060, NCRNA_401, OMERI06G11220, OMERI05G17270, OMERI04G16270, TRNA_36, OMERI04G09500, OMERI12G09130, OMERI08G03410,
OMERI11G10440, OMERI01G06500, OMERI05G19370, OMERI06G04070, OMERI01G26160, OMERI08G01420, OMERI01G18220, OMERI06G03850, OMERI07G13090, OMERI02G04340, OMERI07G02070, OMERI06G05870, OMERI10G14160, OMERI08G07580, OMERI03G19500, OMERI03G35290, OMERI12G02750, OMERI01G37720, OMERI04G18620
